Organism: Arabidopsis thaliana
Source: PlantRegMap

Targets with a motif in open or footprinted chromatin (327):
AAE13, ABCI14, ABS2, ACYB-2, ADC1, ADT4, AGG3, AGP15, AGP3, AKN2, APK2B, AQI, AT1G01150, AT1G01225, AT1G01810, AT1G02180, AT1G02190, AT1G07100, AT1G07990, AT1G08280, AT1G09390, AT1G14270, AT1G14770, AT1G16850, AT1G19400,
AT1G19490, AT1G21065, AT1G21510, AT1G21680, AT1G22065, AT1G24600, AT1G26920, AT1G27190, AT1G28815, AT1G35780, AT1G44000, AT1G49580, AT1G51310, AT1G52910, AT1G56020, AT1G61050, AT1G61430, AT1G62030, AT1G62421, AT1G64355, AT1G65950, AT1G68440, AT1G75460, AT1G75891, AT1G77400,
AT1G80520, AT2G01090, AT2G05540, AT2G16900, AT2G17723, AT2G20250, AT2G24250, AT2G25520, AT2G26600, AT2G28200, AT2G28940, AT2G31740, AT2G36210, AT2G36570, AT2G36690, AT2G36950, AT2G40460, AT2G40480, AT2G42020, AT2G42190, AT2G42360, AT2G43150, AT2G44630, AT2G44640, AT2G44730,
AT2G46160, AT2G47115, AT2G47790, AT3G02360, AT3G02770, AT3G03440, AT3G05050, AT3G06410, AT3G07000, AT3G07310, AT3G09980, AT3G10120, AT3G11210, AT3G11490, AT3G11580, AT3G11640, AT3G13070, AT3G13275, AT3G13277, AT3G15534, AT3G18870, AT3G27570, AT3G27906, AT3G43660, AT3G45630,
AT3G47540, AT3G50140, AT3G50682, AT3G52520, AT3G52740, AT3G54000, AT3G58210, AT3G58800, AT3G59880, AT3G60920, AT3G61010, AT3G61550, AT3G63070, AT4G01150, AT4G01915, AT4G03113, AT4G05590, AT4G09649, AT4G10060, AT4G11730, AT4G12050, AT4G13450, AT4G17765, AT4G24130, AT4G24330,
AT4G24610, AT4G24750, AT4G25580, AT4G25680, AT4G27810, AT4G28362, AT4G29680, AT4G33920, AT4G34140, AT4G39720, AT4G39930, AT5G01780, AT5G01910, AT5G06830, AT5G08415, AT5G08420, AT5G08750, AT5G12420, AT5G14035, AT5G15790, AT5G15870, AT5G15880, AT5G16010, AT5G19740, AT5G20700,
AT5G20740, AT5G24710, AT5G24760, AT5G26280, AT5G28040, AT5G28500, AT5G36960, AT5G38810, AT5G41670, AT5G42110, AT5G42200, AT5G42620, AT5G42770, AT5G43440, AT5G47030, AT5G47330, AT5G49690, AT5G50880, AT5G52530, AT5G52840, AT5G53050, AT5G53990, AT5G55210, AT5G55980, AT5G58150,
AT5G59210, AT5G61120, AT5G61340, AT5G61450, AT5G63480, AT5G66070, AT5G66120, AT5G66430, AT5G67620, ATHB-15, ATRAD17, AtSPO22, ATZW10, BBX21, BCAT-1, BES1, BRI1, BTS, CBR, CDC2, CDL1, CEP3, CIPK8, CKB2, cpHsc70-2,
CRK3, CRR28, CYP71B13, CYP86A8, CYP86B1, CYSD1, ddf2, DGL1, DHNAT1, DHS1, EMB1135, emb2458, EXO70C2, EXP3, FAP1, FLA18, FTM1, GAD2, GASA1, GASA6, GAUT4, GCT, GIF2, GLN1.3, GRP3S,
GRV2, GSTF2, GSTF3, GSTU13, GSTU8, GSTU9, GUN1, HAT22, HCT, HHP1, HHP2, HIPP22, HMT2, HSP23.6-MITO, HTA12, HVA22B, IQD28, IQD3, IRX14, IWS1, KCS10, KNAT5, LAF3, LBD38, LEJ1,
LOG2, LOX3, LSH3, LSU4, LTP2, LTP5, LTPG2, MED21, MHK, MIF3, MIR157c, MIR165a, MLP34, MMP, MMZ2, MTM1, NAC036, NDC1, NF-YC4, NHX4, NS1, NUP1, PAL1, PAO1, PAP15,
PAP29, PAS2, PCME, PD1, PERK15, PHYA, PKS2, PLDBETA1, PLP9, PP2-A12, PPD1, PRMT7, PRS3, PSAE-2, PSAT, PSY1R, PYL12, PYL2, RALF1, RLK4, SAUR19, SAUR9, SCPL15, SD2-5, SK21,
SLY2, SRF6, SRF8, SRO5, SSR16, STN8, SUC2, SZF1, TGA6, TIM, TPX1, TRP1, TUB6, UBC22, UBC27, UGD2, UGT71C4, UGT73B1, UGT74D1, ULI3, VRN1, WRKY46, WRKY53, XK-2, XTH20,
YLS5, ZAT6

Regulon: MYB96 targets
Transcription factor gene: AT5G62470
